Phosphonate and phosphinate metabolism - Serratia odorifera
KEGG pathway sof00440
Organism: Serratia odorifera (Prokaryotes > Bacteria > Enterobacteria > Serratia)
Derived from the reference map by orthology, which does not show that the pathway is active here.
Class: Metabolism > Metabolism of other amino acids

Natural products containing carbon-phosphorous bonds, so-called C-P compounds, are derivatives of phosphonate and phosphinate with substitution of alkyl group for hydrogen of phosphorus-hydrogen bonds. C-P compounds have been found in many organisms, but only protists and bacteria, mostly Actinobacteria, have biosynthetic capacity. A common reaction in the biosynthetic pathway is C-P bond forming reaction from phosphoenolpyruvate (PEP) to phosphonopyruvate (PnPy) catalyzed by PEP phosphomutase. 2-Aminoethylphosphonate (AEP) is the most abundant C-P compound in the natural world. AEP derivatives include phosphonoprotein, phosphonoglycan, and phosphonolipid. Other known C-P compounds are bioactive substances used in medicine (antibiotics) and agriculture (herbicide) such as fosfomycin, FR-33289, rhizocticin, and bialaphos.

[Reactions]
Methylphosphonate => alpha-D-Ribose 1-methylphosphonate 5-triphosphate. ATP + Methylphosphonate <=> alpha-D-Ribose 1-methylphosphonate 5-triphosphate + Adenine (R10185, EC 2.7.8.37). Catalysed by alpha-D-ribose 1-methylphosphonate 5-triphosphate synthase subunit PhnL: lolD_2 (NCTC11214_01073); alpha-D-ribose 1-methylphosphonate 5-triphosphate synthase subunit PhnI: NCTC11214_01070; alpha-D-ribose 1-methylphosphonate 5-triphosphate synthase subunit PhnH: phnH (NCTC11214_01069); alpha-D-ribose 1-methylphosphonate 5-triphosphate synthase subunit PhnG: NCTC11214_01068.
alpha-D-Ribose 1-methylphosphonate 5-triphosphate => alpha-D-Ribose 1-methylphosphonate 5-phosphate. alpha-D-Ribose 1-methylphosphonate 5-triphosphate + H2O <=> alpha-D-Ribose 1-methylphosphonate 5-phosphate + Diphosphate (R10186, EC 3.6.1.63). Catalysed by alpha-D-ribose 1-methylphosphonate 5-triphosphate diphosphatase: NCTC11214_01074.
alpha-D-Ribose 1-methylphosphonate 5-phosphate => Methane + alpha-D-Ribose 1,2-cyclic phosphate 5-phosphate. alpha-D-Ribose 1-methylphosphonate 5-phosphate + S-Adenosyl-L-methionine + Reduced acceptor <=> alpha-D-Ribose 1,2-cyclic phosphate 5-phosphate + Methane + L-Methionine + 5'-Deoxyadenosine + Acceptor (R10204, EC 4.7.1.1). Catalysed by alpha-D-ribose 1-methylphosphonate 5-phosphate C-P lyase: NCTC11214_01071.
alpha-D-Ribose 1,2-cyclic phosphate 5-phosphate => D-Ribose 1,5-bisphosphate. alpha-D-Ribose 1,2-cyclic phosphate 5-phosphate + H2O <=> D-Ribose 1,5-bisphosphate (R10205, EC 3.1.4.55). Catalysed by phosphoribosyl 1,2-cyclic phosphate phosphodiesterase: phnP (NCTC11214_01076).

[Compounds on the reference map, across all species]
Pyruvate; Acetate; Glycine; Formate; Phosphoenolpyruvate; Acetaldehyde; D-Ribose 5-phosphate; D-Ribose 1,5-bisphosphate; Methane; 3-Phosphonopyruvate; Phosphonoacetaldehyde; 2-Aminoethylphosphonate; L-Phosphinothricin; 2-Amino-3-phosphonopropanoate; CMP-2-aminoethylphosphonate; CMP-N-trimethyl-2-aminoethylphosphonate; Diacylglyceryl-2-aminoethylphosphonate; Diacylglyceryl-N-trimethyl-2-aminoethylphosphonate; Lipophosphonoglycan; (2-Amino-1-hydroxyethyl)phosphonate; N-Monomethyl-2-aminoethylphosphonate; N-Dimethyl-2-aminoethylphosphonate; Ceramide 2-aminoethylphosphonate; Phosphonoacetate; Ciliatocholate; 1-Carboxyvinyl carboxyphosphonate; 3-(Hydrohydroxyphosphoryl)pyruvate; 2-Hydroxyethylphosphonate; Hydroxymethylphosphonate; Phosphonoformate; Bialaphos; N-Trimethyl-2-aminoethylphosphonate; Rhizocticin B; 2-Oxo-4-phosphonobutanoate; FR 900098; Formylphosphonate; Rhizocticin A; Phosphonoformyl-CMP; 2-Phosphinomethylmalate; Deamino-alpha-keto-demethylphosphinothricin; N-Acetyldemethylphosphinothricin; N-Acetyldemethylphosphinothricin tripeptide; N-Acetylbialaphos; N-Acetylphosphinothricin; Rhizocticin C; Rhizocticin D; Demethylphosphinothricin; Methylphosphonate; alpha-D-Ribose 1-methylphosphonate 5-triphosphate; alpha-D-Ribose 1-methylphosphonate 5-phosphate; alpha-D-Ribose 1,2-cyclic phosphate 5-phosphate; D-Ribose 2,5-bisphosphate; 3-Phosphinomethylmalate; 2-Acetamidoethylphosphonate; N-Ethylacetamide; (R)-2-(Phosphonomethyl)malate

[Related pathways]
Glycolysis / Gluconeogenesis; Pentose phosphate pathway; Glycine, serine and threonine metabolism
